Heme O biosynthesis in Alteribacter lacisalsi

Class: Porphyrin-containing compound metabolism. Proteins placed by automatic annotation (unreviewed entries).

Sub-pathway: heme O from protoheme
Step 1 of 1: heme o synthase (EC 2.5.1.141). Genes: ctaB (CR205_04640, A0A2W0HAQ3)
  heme b + (2E,6E)-farnesyl diphosphate + H2O = Fe(II)-heme o + diphosphate [RHEA:28070]
